Organism: Arabidopsis thaliana

Receptors in cell-cell communication lists:
- PERK11 (Putative proline-rich receptor-like protein kinase PERK11): listed by PlantPhoneDB; from STRING
- PERK6 (Putative proline-rich receptor-like protein kinase PERK6): listed by PlantPhoneDB; from STRING
- PERK7 (Proline-rich receptor-like protein kinase PERK7): listed by PlantPhoneDB; from STRING

Ligand: AT4G21630